EMBL GEMs Campylobacter corcagiensis CIT 045: Tyrosine, Tryptophan, and Phenylalanine Metabolism
Organism: Campylobacter corcagiensis CIT 045
18 reactions and 16 genes.
The model file names no subsystems; reactions are grouped by the subsystem or pathway that their identifiers have in BiGG, VMH, KEGG or MetaCyc, so a group may be only a fragment of its pathway.

- Anthranilate + 5-Phospho-alpha-D-ribose 1-diphosphate -> Diphosphate + N-(5-Phospho-D-ribosyl)anthranilate in the cytosol. Anthranilate phosphoribosyltransferase (EC 2.4.2.18), no gene assigned.
- N-(5-Phospho-D-ribosyl)anthranilate -> 1-(2-Carboxyphenylamino)-1-deoxy-D-ribulose 5-phosphate in the cytosol. Phosphoribosylanthranilate isomerase (irreversible) (EC 5.3.1.24), encoded by WP_034971424.1.
- 1-(2-Carboxyphenylamino)-1-deoxy-D-ribulose 5-phosphate + H+ -> C'-(3-Indolyl)-glycerol 3-phosphate + CO2 + H2O in the cytosol. Indole-3-glycerol-phosphate synthase (EC 4.1.1.48), encoded by WP_025803889.1 or WP_034971424.1.
- C'-(3-Indolyl)-glycerol 3-phosphate + L-Serine -> Glyceraldehyde 3-phosphate + H2O + L-Tryptophan in the cytosol. Tryptophan synthase (indoleglycerol phosphate) (EC 4.2.1.20), encoded by WP_025802821.1 and WP_025802823.1.
- C'-(3-Indolyl)-glycerol 3-phosphate -> Glyceraldehyde 3-phosphate + Indole in the cytosol. Tryptophan synthase (indoleglycerol phosphate) (EC 4.2.1.20), encoded by WP_025802821.1.
- Indole + L-Serine -> H2O + L-Tryptophan in the cytosol. Tryptophan synthase (indole) (EC 4.2.1.20), encoded by WP_025802823.1.
- D-Erythrose 4-phosphate + H2O + Phosphoenolpyruvate -> 2-Dehydro-3-deoxy-D-arabino-heptonate 7-phosphate + Phosphate in the cytosol. 3-deoxy-D-arabino-heptulosonate 7-phosphate synthetase (EC 2.5.1.54), encoded by WP_025803378.1.
- 2-Dehydro-3-deoxy-D-arabino-heptonate 7-phosphate -> 3-Dehydroquinate + Phosphate in the cytosol. 3-dehydroquinate synthase (EC 4.2.3.4), encoded by WP_025803403.1.
- 3-Dehydroquinate -> 3-Dehydroshikimate + H2O in the cytosol. 3-dehydroquinate dehydratase, irreversible (EC 4.2.1.10), encoded by WP_034971457.1.
- 3-Dehydroshikimate + H+ + NADPH <-> NADP+ + Shikimate in the cytosol. Shikimate dehydrogenase (EC 1.1.1.282), encoded by WP_025802683.1.
- ATP + Shikimate -> ADP + H+ + Shikimate 5-phosphate in the cytosol. Shikimate kinase (EC 2.7.1.71), encoded by WP_025803161.1.
- Phosphoenolpyruvate + Shikimate 5-phosphate <-> 5-O-(1-Carboxyvinyl)-3-phosphoshikimate + Phosphate in the cytosol. 3-phosphoshikimate 1-carboxyvinyltransferase (EC 2.5.1.19), encoded by WP_025802992.1.
- 5-O-(1-Carboxyvinyl)-3-phosphoshikimate -> Chorismate + Phosphate in the cytosol. Chorismate synthase (EC 4.2.3.5), encoded by WP_025802088.1.
- Chorismate -> Prephenate in the cytosol. Chorismate mutase (EC 5.4.99.5), encoded by WP_025802555.1.
- NAD+ + Prephenate -> 3-(4-Hydroxyphenyl)pyruvate + CO2 + NADH in the cytosol. Prephenate dehydrogenase (EC 1.3.1.12), encoded by WP_025803090.1.
- 2-Oxoglutarate + L-Tyrosine <-> 3-(4-Hydroxyphenyl)pyruvate + L-Glutamate in the cytosol. Tyrosine transaminase (EC 2.6.1.1, 2.6.1.5, 2.6.1.57), encoded by WP_025802557.1 or WP_034971553.1.
- 2-Oxoglutarate + L-Phenylalanine <-> L-Glutamate + Phenylpyruvate in the cytosol. Phenylalanine transaminase (EC 2.6.1.9), encoded by WP_025802557.1 or WP_034971381.1 or WP_034971553.1.
- H+ + Prephenate -> CO2 + H2O + Phenylpyruvate in the cytosol. Prephenate dehydratase (EC 4.2.1.91), encoded by WP_025802555.1.